1,2-propanediol degradation in Paenibacillus polysaccharolyticus

Class: Polyol metabolism. Proteins placed by automatic annotation (unreviewed entries).

Member: phosphate propanoyltransferase (EC 2.3.1.222). Genes: SAMN05720606_1172 (A0A1G5KUP2)
  propanoyl-CoA + phosphate = propanoyl phosphate + CoA [RHEA:28046]
